One subsystem of Path2Models BMID000000141169, a genome-scale metabolic model of Geobacter sp. (strain M21): 18 reactions and 24 genes.
The model assigns no subsystems; reactions are grouped by the KEGG pathway of their KEGG reaction, so a group may be only a fragment of its pathway. Arrows are two-way because the pipeline did not curate directions.

1. D-glycero-beta-D-manno-heptose-7-phosphate aldose-ketose-isomerase, EC 5.3.1.28
   sedoheptulose 7-phosphate(2-) <=> D-glycero-beta-D-manno-heptose 7-phosphate  (intracellular)
   Genes: GM21_1712
   KEGG R05645

2. ATP:D-glycero-beta-D-manno-heptose 7-phosphate 1-phosphotransferase, EC 2.7.1.167
   H(+) + D-glycero-beta-D-manno-heptose 1,7-bisphosphate + ADP <=> D-glycero-beta-D-manno-heptose 7-phosphate + ATP  (intracellular)
   Genes: GM21_3395
   KEGG R05646

3. D-glycero-beta-D-manno-heptose 1,7-bisphosphate 7-phosphohydrolase, EC 3.1.3.82
   D-glycero-beta-D-manno-heptose 1,7-bisphosphate + H2O <=> D-glycero-beta-D-manno-heptose 1-phosphate + phosphate  (intracellular)
   Genes: GM21_1713 or MetaCyc_GHKM_1745_MONOMER
   KEGG R05647

4. ATP:D-glycero-beta-D-manno-heptose 1-phosphate adenylyltransferase, EC 2.7.7.70
   H(+) + D-glycero-beta-D-manno-heptose 1-phosphate + ATP <=> diphosphate(3-) + ADP-D-glycero-D-manno-heptose(2-)  (intracellular)
   Genes: GM21_3395
   KEGG R05644

5. CTP:3-deoxy-D-manno-octulosonate cytidylyltransferase, EC 2.7.7.38
   H(+) + diphosphate(3-) + CMP-3-deoxy-D-manno-octulosonate <=> CTP(3-) + 3-deoxy-D-manno-octulosonate  (intracellular)
   Genes: GM21_2614 or MetaCyc_GHKM_2657_MONOMER
   KEGG R03351

6. 3-Deoxy-D-manno-octulosonate-8-phosphate 8-phosphohydrolase, EC 3.1.3.45
   phosphate + 3-deoxy-D-manno-octulosonate <=> 8-phosphonato-3-deoxy-D-manno-oct-2-ulosonate(3-) + H2O  (intracellular)
   Genes: GM21_2607 or MetaCyc_GHKM_2650_MONOMER
   KEGG R03350

7. phosphoenolpyruvate:D-arabinose-5-phosphate C-(1-carboxyvinyl)transferase (phosphate-hydrolysing, 2-carboxy-2-oxoethyl-forming), EC 2.5.1.55, 4.1.2.16
   D-arabinose 5-phosphate + H2O + phosphoenolpyruvate <=> 8-phosphonato-3-deoxy-D-manno-oct-2-ulosonate(3-) + phosphate  (intracellular)
   Genes: GM21_2612 or MetaCyc_GHKM_2655_MONOMER
   KEGG R03254

8. R05146, EC 2.3.1.-
   (KDO)2-(lauroyl)-lipid IVA + holo-[acyl-carrier protein] <=> a dodecanoyl-[acp] + (KDO)2-lipid IVA  (intracellular)
   Genes: GM21_0207 or GM21_3414
   KEGG R05146

9. CMP-3-deoxy-D-manno-oct-2-ulosonate:(KDO)-lipid IVA 3-deoxy-D-manno-oct-2-ulosonate transferase, EC 2.4.99.13
   H(+) + CMP + (KDO)2-lipid IVA <=> (KDO)-lipid IVA + CMP-3-deoxy-D-manno-octulosonate  (intracellular)
   Genes: GM21_3413 or MetaCyc_GHKM_3482_MONOMER
   KEGG R05074, R06285

10. CMP-3-deoxy-D-manno-oct-2-ulosonate:lipid IVA 3-deoxy-D-manno-oct-2-ulosonate transferase, EC 2.4.99.12
   H(+) + (KDO)-lipid IVA + CMP <=> lipid IVA(4-) + CMP-3-deoxy-D-manno-octulosonate  (intracellular)
   Genes: GM21_3413 or MetaCyc_GHKM_3482_MONOMER
   KEGG R04658

11. ATP:2,3,2',3'-tetrakis(3-hydroxytetradecanoyl)-D-glucosaminyl-beta-D-1,6-glucosaminyl-alpha-phosphate 4-O'-phosphotransferase, EC 2.7.1.130
   H(+) + lipid IVA(4-) + ADP <=> lipid A disaccharide + ATP  (intracellular)
   Genes: GM21_3412 or MetaCyc_GHKM_3481_MONOMER
   KEGG R04657

12. UDP-2,3-bis(3-hydroxytetradecanoyl)glucosamine:2,3-bis-(3-hydroxytetradecanoyl)-alpha-D-glucosaminyl-1-phosphate 2,3-bis(3-hydroxytetradecanoyl)-glucosaminyltransferase, EC 2.4.1.182
   H(+) + lipid A disaccharide + UDP <=> UDP-2,3-bis(3-hydroxytetradecanoyl)-D-glucosamine(2-) + lipid X(2-)  (intracellular)
   Genes: GM21_3416 or MetaCyc_GHKM_3485_MONOMER
   KEGG R04606

13. UDP-2,3-bis[(3R)-3-hydroxymyristoyl]-alpha-D-glucosamine 2,3-bis[(3R)-3-hydroxymyristoyl]-beta-D-glucosaminyl 1-phosphate phosphohydrolase, EC 3.6.1.54
   2 H(+) + lipid X(2-) + UMP(2-) <=> UDP-2,3-bis(3-hydroxytetradecanoyl)-D-glucosamine(2-) + H2O  (intracellular)
   Genes: GM21_0591 or MetaCyc_GHKM_607_MONOMER
   KEGG R04549

14. (3R)-3-hydroxymyristoyl-[acyl-carrier protein]:UDP-3-O-[(3R)-3-hydroxymyristoyl]-alpha-D-glucosamine N-acetyltransferase, EC 2.3.1.191
   UDP-2,3-bis(3-hydroxytetradecanoyl)-D-glucosamine(2-) + holo-[acyl-carrier protein] <=> (3R)-3-Hydroxytetradecanoyl-[acyl-carrier protein] + UDP-3-O-[(3R)-3-hydroxytetradecanoyl]-D-glucosamine(1-)  (intracellular)
   Genes: GM21_3419
   KEGG R04550

15. (R)-3-Hydroxytetradecanoly-[acyl-carrier-protein]:UDP-N-acetyl-glucosamine 3-O-(3-hydroxytetradecanoyl)transferase, EC 2.3.1.129
   UDP-3-O-[(3R)-3-hydroxytetradecanoyl]-N-acetyl-alpha-D-glucosamine + holo-[acyl-carrier protein] <=> (3R)-3-Hydroxytetradecanoyl-[acyl-carrier protein] + UDP-N-acetyl-alpha-D-glucosamine(2-)  (intracellular)
   Genes: GM21_3417
   KEGG R04567

16. UDP-3-O-[(3R)-3-hydroxymyristoyl]-N-acetylglucosamine amidohydrolase, EC 3.5.1.108
   H2O + UDP-3-O-[(3R)-3-hydroxytetradecanoyl]-N-acetyl-alpha-D-glucosamine <=> UDP-3-O-[(3R)-3-hydroxytetradecanoyl]-D-glucosamine(1-) + acetate  (intracellular)
   Genes: GM21_3360 or MetaCyc_GHKM_3429_MONOMER
   KEGG R04587

17. D-glycero-alpha-D-manno-heptose 1,7-bisphosphate 7-phosphohydrolase, EC 3.1.3.83
   H2O + D-glycero-alpha-D-manno-heptose 1,7-bisphosphate <=> D-glycero-alpha-D-manno-heptose 1-phosphate + phosphate  (intracellular)
   Genes: GM21_1713
   KEGG R09771

18. D-glycero-alpha-D-manno-heptose 7-phosphate aldose-ketose-isomerase, EC 5.3.1.28
   sedoheptulose 7-phosphate(2-) <=> D-glycero-alpha-D-manno-heptose 7-phosphate  (intracellular)
   Genes: GM21_1712
   KEGG R09769

Genes: GM21_2614, MetaCyc_GHKM_2657_MONOMER, GM21_2607, MetaCyc_GHKM_2650_MONOMER, GM21_3412, MetaCyc_GHKM_3481_MONOMER, GM21_3416, MetaCyc_GHKM_3485_MONOMER, GM21_1712, GM21_1713, MetaCyc_GHKM_1745_MONOMER, GM21_3395, GM21_0207, GM21_3414, GM21_3413, MetaCyc_GHKM_3482_MONOMER, GM21_0591, MetaCyc_GHKM_607_MONOMER, GM21_2612, MetaCyc_GHKM_2655_MONOMER, GM21_3419, GM21_3360, MetaCyc_GHKM_3429_MONOMER, GM21_3417

Subsystem: Lipopolysaccharide biosynthesis